Mismatch repair - Nanorana parkeri (Xizang Plateau frog)
KEGG pathway npr03430
Organism: Nanorana parkeri (Xizang Plateau frog) (Eukaryotes > Animals > Amphibians > Anura)
The steps and any description are KEGG's general ones. This genome's genes are matched to them by orthology.
Class: Genetic Information Processing > Replication and repair

[Genes]
  POLD1 (108792100): DNA polymerase delta subunit 1 [K02327; EC 2.7.7.7]
  POLD2 (108796069): DNA polymerase delta subunit 2 [K02328]
  SSBP1 (108793032): single-strand DNA-binding protein [K03111]
  PCNA (108800169): proliferating cell nuclear antigen [K04802]
  RPA1 (108787958): replication protein A 70 kDa DNA-binding subunit isoform X1 [K07466]
  MLH1 (108788068): DNA mismatch repair protein MLH1 [K08734]
  MSH2 (108804519): DNA mismatch repair protein MSH2 [K08735]
  MSH3 (108794203): DNA mismatch repair protein MSH3 [K08736]
  MSH6 (108787598): DNA mismatch repair protein MSH6 [K08737]
  MLH3 (108802478): DNA mismatch repair protein MLH3 [K08739]
  RPA2 (108795611): replication factor A2 [K10739]
  RPA3 (108785938): replication factor A3 [K10740]
  EXO1 (108793203): exonuclease 1 [K10746; EC 3.1.-.-]
  LIG1 (108796895): DNA ligase 1 [K10747; EC 6.5.1.1, 6.5.1.6, 6.5.1.7]
  RFC1 (108800800): replication factor C subunit 1 [K10754]
  RFC2 (108784524): replication factor C subunit 2/4 [K10755]
  RFC4 (108795974): replication factor C subunit 2/4 [K10755]
  RFC3 (108785123): replication factor C subunit 3/5 [K10756]
  RFC5 (108785231): replication factor C subunit 3/5 [K10756]
  PMS2 (108796210): DNA mismatch repair protein PMS2 [K10858]
